One subsystem of EMBL GEMs Sphingomonas pituitosa NBRC 102491, a genome-scale metabolic model of Sphingomonas pituitosa NBRC 102491: 4 reactions and 4 genes.
The model file names no subsystems; reactions are grouped by the subsystem or pathway that their identifiers have in BiGG, VMH, KEGG or MetaCyc, so a group may be only a fragment of its pathway.

- Reduced FMN + O2 + Taurine → Aminoacetaldehyde + FMN + H+ + H2O + Sulfite in the cytosol. FMNH2 dependent monooxygenase, encoded by WP_066722111.1.
- Aminoacetaldehyde + H2O + NAD+ → Glycine + 2 H+ + NADH in the cytosol. Aminoacetaldehyde oxidation, encoded by WP_066727263.1.
- 5 H+ + 3 NADPH + Sulfite → 3 H2O + Hydrogen sulfide + 3 NADP+ in the cytosol. Sulfite reductase (NADPH2) (EC 1.8.1.2), encoded by WP_066718536.1 and WP_066718708.1.
- 3 H2O + 3 NADP+ + Methanethiol ⇌ 4 H+ + Methanesulfonate + 3 NADPH in the cytosol. Metanesulfonate reductase  NADPH2 (EC 1.8.2.2), no gene assigned.

Genes: WP_066727263.1, WP_066722111.1, WP_066718536.1, WP_066718708.1

Subsystem: Sulfur metabolism